Pathway: Butanoate metabolism - Indicator indicator (greater honeyguide)
KEGG pathway iin00650
Organism: Indicator indicator (greater honeyguide) (Eukaryotes > Animals > Birds > other Telluraves)
Genes are placed on KEGG's reference pathway by orthology. The organism may not use every step.
Only part of this genome's gene assignments is listed here.
Class: Metabolism > Carbohydrate metabolism

Ketone body biosynthesis, acetyl-CoA => acetoacetate/3-hydroxybutyrate/acetone (module M00088, partly present)
(1) Acetyl-CoA <=> Acetoacetyl-CoA. 2 Acetyl-CoA <=> CoA + Acetoacetyl-CoA (R00238, EC 2.3.1.9). Catalysed by acetyl-CoA C-acetyltransferase: ACAT2 (128977918), ACAT1 (128981422).
(2) Acetoacetyl-CoA + Acetyl-CoA => (S)-3-Hydroxy-3-methylglutaryl-CoA. Reaction R01978.
(3) (S)-3-Hydroxy-3-methylglutaryl-CoA => Acetoacetate + Acetyl-CoA. (S)-3-Hydroxy-3-methylglutaryl-CoA <=> Acetyl-CoA + Acetoacetate (R01360, EC 4.1.3.4). Catalysed by hydroxymethylglutaryl-CoA lyase: HMGCLL1 (128968910), HMGCL (128977681).
(4) Acetoacetate <=> (R)-3-Hydroxybutanoate. (R)-3-Hydroxybutanoate + NAD+ <=> Acetoacetate + NADH + H+ (R01361, EC 1.1.1.30). Catalysed by 3-hydroxybutyrate dehydrogenase: BDH1 (128970591), 128970822.
(5) From the product of step 3: Acetoacetate => Acetone. Reaction R01366.

GABA (gamma-Aminobutyrate) shunt (module M00027, partly present)
(1) L-Glutamate => 4-Aminobutanoate. L-Glutamate <=> 4-Aminobutanoate + CO2 (R00261, EC 4.1.1.15). Catalysed by glutamate decarboxylase: GAD1 (128967365), GAD2 (128973584).
(2) 4-Aminobutanoate <=> Succinate semialdehyde. Reaction R01648 or R10178.
(3) Succinate semialdehyde => Succinate. Succinate semialdehyde + NAD+ + H2O <=> Succinate + NADH + H+ (R00713, EC 1.2.1.24). Catalysed by succinate-semialdehyde dehydrogenase: ALDH5A1 (128967574).

Further reactions
Acetoacetate <=> Acetoacetyl-CoA. Succinyl-CoA + Acetoacetate <=> Succinate + Acetoacetyl-CoA (R00410, EC 2.8.3.5). Catalysed by 3-oxoacid CoA-transferase: OXCT1 (128979813).
Acetoacetate => Acetoacetyl-CoA. ATP + Acetoacetate + CoA <=> AMP + Diphosphate + Acetoacetyl-CoA (R01357, EC 6.2.1.16). Catalysed by acetoacetyl-CoA synthetase: AACS (128975682).
Butanoyl-CoA => Crotonoyl-CoA. Butanoyl-CoA + FAD <=> FADH2 + Crotonoyl-CoA (R01175, EC 1.3.8.1). Catalysed by butyryl-CoA dehydrogenase: ACADS (128975831).
Crotonoyl-CoA <=> (S)-3-Hydroxybutanoyl-CoA. (S)-3-Hydroxybutanoyl-CoA <=> Crotonoyl-CoA + H2O (R03026, EC 4.2.1.17). Catalysed by enoyl-CoA hydratase / 3-hydroxyacyl-CoA dehydrogenase / 3,2-trans-enoyl-CoA isomerase: EHHADH (128970778); enoyl-CoA hydratase / long-chain 3-hydroxyacyl-CoA dehydrogenase: HADHA (128968828).
(S)-3-Hydroxybutanoyl-CoA <=> Acetoacetyl-CoA. (S)-3-Hydroxybutanoyl-CoA + NAD+ <=> Acetoacetyl-CoA + NADH + H+ (R01975, EC 1.1.1.35). Catalysed by 3-hydroxyacyl-CoA dehydrogenase: HADH (128968434); enoyl-CoA hydratase / 3-hydroxyacyl-CoA dehydrogenase / 3,2-trans-enoyl-CoA isomerase: EHHADH.
2-Oxoglutarate => 2-Hydroxyglutarate. 2-Hydroxyglutarate + FAD <=> 2-Oxoglutarate + FADH2 (R03534, EC 1.1.99.2). Catalysed by 2-hydroxyglutarate dehydrogenase: L2HGDH (128981753).
